1,3-β-D-glucan biosynthesis

Organism: Hordeum vulgare subsp. vulgare
Source: BarleyCyc enzyme list, placed on PMN pathways by enzyme name (computationally predicted pathway/genome database)

Identifier: PWY-6773
Synonyms: callose biosynthesis
Pathway class: Polysaccharide Biosynthesis
Evidence in the reference record: computational

Summary (from the reference record of this pathway):
Cell walls of higher plants contain callose, which is a linear homopolysaccharide made up a 1,3-β-D-glucan with β-1,6 branches. Callose plays an important role in many processes associated with plant development and in response to environmental stimuli in the form of abiotic and biotic stresses. Callose is also a transitory component of cell plate involved in the formation of new walls during cell division. It is a structural component of plasmodesmatal canals, and is also found in developing cell walls of fibre cells and cotton seed hairs [PMID 19410266]. The source for the sugar units for callose biosynthesis is UDP-D-glucose, and the main enzyme in callose biosynthesis is callose synthase. The molecular mechanism underlying callose biosynthesis is still poorly understood. Molecular studies have revealed a set of genes in Arabidopsis genome that catalyze and degrade callose [PMID 19286936]. 12 glucan synthase like (GSL) genes appear to be involved in male gametogenesis in Arabidopsis [PMID 18315544]. Two genes, GSL1 and GSL5, are also known to play a role in pollen development and fertility [PMID 16021399]. Callose is degraded by β-1,3-glucanases [PMID 11785931]. See [PMID 19816126] for a review.

Reaction steps:
1. UDP-α-D-glucose + a 1,3-β-D-glucan => a 1,3-β-D-glucan + UDP (EC 2.4.1.34; 13-BETA-GLUCAN-SYNTHASE-RXN)
   enzyme: callose synthase, encoded by HORVU.MOREX.r3.3HG0276050, HORVU.MOREX.r3.3HG0279280, HORVU.MOREX.r3.3HG0289490, HORVU.MOREX.r3.5HG0515250, HORVU.MOREX.r3.7HG0658750, HORVU.MOREX.r3.4HG0410740, HORVU.MOREX.r3.7HG0750810, HORVU.MOREX.r3.4HG0413270, HORVU.MOREX.r3.2HG0141680, HORVU.MOREX.r3.2HG0168110, HORVU.MOREX.r3.6HG0570600, HORVU.MOREX.r3.2HG0201220, HORVU.MOREX.r3.2HG0209040, HORVU.MOREX.r3.6HG0634030, HORVU.MOREX.r3.6HG0634060, HORVU.MOREX.r3.7HG0637960, HORVU.MOREX.r3.3HG0260210, HORVU.MOREX.r3.5HG0480750

Genes (18): HORVU.MOREX.r3.3HG0276050, HORVU.MOREX.r3.3HG0279280, HORVU.MOREX.r3.3HG0289490, HORVU.MOREX.r3.5HG0515250, HORVU.MOREX.r3.7HG0658750, HORVU.MOREX.r3.4HG0410740, HORVU.MOREX.r3.7HG0750810, HORVU.MOREX.r3.4HG0413270, HORVU.MOREX.r3.2HG0141680, HORVU.MOREX.r3.2HG0168110, HORVU.MOREX.r3.6HG0570600, HORVU.MOREX.r3.2HG0201220, HORVU.MOREX.r3.2HG0209040, HORVU.MOREX.r3.6HG0634030, HORVU.MOREX.r3.6HG0634060, HORVU.MOREX.r3.7HG0637960, HORVU.MOREX.r3.3HG0260210, HORVU.MOREX.r3.5HG0480750
